Polyamine metabolism > polyamine conjugation > spermidine disinapoyl transferase
Brassica oleracea, MapMan bin assignment (PLAZA 5.0)

Identifier: 8.4.1
Parent bin: Polyamine metabolism > polyamine conjugation

Genes assigned to this bin (11):
BolC3t21228H, BolC7t46192H, BolC3t21223H, BolC7t46181H, BolC9t59667H, BolC4t27317H, BolC3t21222H, BolC7t46186H, BolC8t48155H, BolC7t46189H, BolC8t51557H
